Pyridoxine 5'-phosphate biosynthesis in Caulifigura coniformis

Class: Cofactor biosynthesis. Proteins placed by automatic annotation (unreviewed entries).

Sub-pathway: pyridoxine 5'-phosphate from D-erythrose 4-phosphate
Step 3 of 5: phosphoserine transaminase (EC 2.6.1.52). Genes: serC (Pan44_25320, A0A517SEF0)
  O-phospho-L-serine + 2-oxoglutarate = 3-phosphooxypyruvate + L-glutamate [RHEA:14329]
  4-(phosphooxy)-L-threonine + 2-oxoglutarate = (R)-3-hydroxy-2-oxo-4-phosphooxybutanoate + L-glutamate [RHEA:16573]
Step 5 of 5: pyridoxine 5'-phosphate synthase (EC 2.6.99.2). Genes: pdxJ (Pan44_46730, A0A517SKG9)
  3-amino-2-oxopropyl phosphate + 1-deoxy-D-xylulose 5-phosphate = pyridoxine 5'-phosphate + phosphate + 2 H2O + H(+) [RHEA:15265]
